One subsystem of EMBL GEMs Corynebacterium kutscheri DSM 20755, a genome-scale metabolic model of Corynebacterium kutscheri DSM 20755: 4 reactions.
The model file names no subsystems; reactions are grouped by the subsystem or pathway that their identifiers have in BiGG, VMH, KEGG or MetaCyc, so a group may be only a fragment of its pathway.

1. Fe-enterobactin transport via ton system (extracellular)
   Fe-enterobactin [extracellular space] + H+ [periplasm] → H+ [cytosol] + Fe-enterobactin [periplasm]

2. 4-hydroxyphenylacetate transport via diffusion (extracellular to periplasm)
   4-Hydroxyphenylacetate [extracellular space] ⇌ 4-Hydroxyphenylacetate [periplasm]

3. Protoheme transport irreversible out via diffusion (periplasm to extracellular)
   Protoheme [periplasm] → Protoheme [extracellular space]

4. Uridine transport via diffusion (extracellular to periplasm)
   Uridine [extracellular space] ⇌ Uridine [periplasm]

Subsystem: Transport, Outer Membrane